# Fructose and mannose metabolism - Candidatus Francisella endociliophora
KEGG pathway frf00051
Organism: Candidatus Francisella endociliophora (Prokaryotes > Bacteria > other Gammaproteobacteria > Francisella)
Projected from a reference pathway through KEGG orthologs, so not all of it need apply to this organism.
Only part of this genome's gene assignments is listed here.
Class: Metabolism > Carbohydrate metabolism

GDP-Man biosynthesis, Fru-6P => GDP-Man (module M01000, complete in this genome):
Step 1: D-Fructose 6-phosphate <=> D-Mannose 6-phosphate. D-Mannose 6-phosphate <=> D-Fructose 6-phosphate (R00772, EC 5.3.1.8). Catalysed by mannose-6-phosphate isomerase: LO80_04505.
Step 2: D-Mannose 6-phosphate <=> D-Mannose 1-phosphate (R01818, EC 5.4.2.8). Catalysed by phosphomannomutase / phosphoglucomutase: LO80_08185.
Step 3: D-Mannose 1-phosphate => GDP-mannose. GTP + D-Mannose 1-phosphate <=> Diphosphate + GDP-mannose (R00885, EC 2.7.7.13). Catalysed by mannose-1-phosphate guanylyltransferase: LO80_02590.

GDP-L-Fuc biosynthesis, GDP-Man => GDP-L-Fuc (module M01016, complete in this genome):
Step 1: GDP-mannose => GDP-4-dehydro-6-deoxy-D-mannose. GDP-mannose <=> GDP-4-dehydro-6-deoxy-D-mannose + H2O (R00888, EC 4.2.1.47). Catalysed by GDPmannose 4,6-dehydratase: LO80_08550.
Step 2: GDP-4-dehydro-6-deoxy-D-mannose => GDP-L-fucose. GDP-L-fucose + NADP+ <=> GDP-4-dehydro-6-deoxy-D-mannose + NADPH + H+ (R05692, EC 1.1.1.271). Catalysed by GDP-L-fucose synthase: LO80_08555.

Further reactions:
* D-Fructose => D-Fructose 6-phosphate. ATP + D-Fructose <=> ADP + D-Fructose 6-phosphate (R00760, EC 2.7.1.4). Catalysed by fructokinase: LO80_09090.
* D-Fructose 1,6-bisphosphate => D-Fructose 6-phosphate. D-Fructose 1,6-bisphosphate + H2O <=> D-Fructose 6-phosphate + Orthophosphate (R00762, EC 3.1.3.11). Catalysed by fructose-1,6-bisphosphatase II: glpX (LO80_07770).

Modules complete in this genome:
* GDP-L-Fuc biosynthesis, GDP-Man => GDP-L-Fuc (M01016)
* GDP-Man biosynthesis, Fru-6P => GDP-Man (M01000)
